L-histidine biosynthesis in Pseudomonas knackmussii B13

Class: Amino-acid biosynthesis. Proteins placed by automatic annotation (unreviewed entries).

Sub-pathway: L-histidine from 5-phospho-alpha-D-ribose 1-diphosphate
Step 1 of 9: ATP phosphoribosyltransferase (EC 2.4.2.17). Genes: hisG (PKB_4559, A0A024HN74)
  1-(5-phospho-beta-D-ribosyl)-ATP + diphosphate = 5-phospho-alpha-D-ribose 1-diphosphate + ATP [RHEA:18473]
Step 2 of 9: phosphoribosyl-ATP diphosphatase (EC 3.6.1.31). Genes: hisE (PKB_0455, A0A024HBG7)
  1-(5-phospho-beta-D-ribosyl)-ATP + H2O = 1-(5-phospho-beta-D-ribosyl)-5'-AMP + diphosphate + H(+) [RHEA:22828]
Step 3 of 9: phosphoribosyl-AMP cyclohydrolase (EC 3.5.4.19); phosphoribosyl-ATP diphosphatase (EC 3.6.1.31). Genes: hisI (PKB_0456, A0A024HB63)
  1-(5-phospho-beta-D-ribosyl)-5'-AMP + H2O = 1-(5-phospho-beta-D-ribosyl)-5-[(5-phospho-beta-D-ribosylamino)methylideneamino]imidazole-4-carboxamide [RHEA:20049]
  1-(5-phospho-beta-D-ribosyl)-ATP + H2O = 1-(5-phospho-beta-D-ribosyl)-5'-AMP + diphosphate + H(+) [RHEA:22828]
Step 4 of 9: 1-(5-phosphoribosyl)-5-[(5-phosphoribosylamino)methylideneamino]imidazole-4-carboxamide isomerase (EC 5.3.1.16). Genes: hisA (PKB_5429, A0A024HPF7)
  1-(5-phospho-beta-D-ribosyl)-5-[(5-phospho-beta-D-ribosylamino)methylideneamino]imidazole-4-carboxamide = 5-[(5-phospho-1-deoxy-D-ribulos-1-ylimino)methylamino]-1-(5-phospho-beta-D-ribosyl)imidazole-4-carboxamide [RHEA:15469]
Step 5 of 9: imidazole glycerol-phosphate synthase (EC 4.3.2.10). Genes: hisF1 (PKB_5428, A0A024HNV7)
  5-[(5-phospho-1-deoxy-D-ribulos-1-ylimino)methylamino]-1-(5-phospho-beta-D-ribosyl)imidazole-4-carboxamide + L-glutamine = D-erythro-1-(imidazol-4-yl)glycerol 3-phosphate + 5-amino-1-(5-phospho-beta-D-ribosyl)imidazole-4-carboxamide + L-glutamate + H(+) [RHEA:24793]
Step 5 of 9: imidazole glycerol-phosphate synthase (EC 4.3.2.10); glutaminase (EC 3.5.1.2). Genes: hisH1 (PKB_5431, A0A024HQI6)
  5-[(5-phospho-1-deoxy-D-ribulos-1-ylimino)methylamino]-1-(5-phospho-beta-D-ribosyl)imidazole-4-carboxamide + L-glutamine = D-erythro-1-(imidazol-4-yl)glycerol 3-phosphate + 5-amino-1-(5-phospho-beta-D-ribosyl)imidazole-4-carboxamide + L-glutamate + H(+) [RHEA:24793]
  L-glutamine + H2O = L-glutamate + NH4(+) [RHEA:15889]
Step 6 of 9: imidazoleglycerol-phosphate dehydratase (EC 4.2.1.19). Genes: hisB (PKB_5432, A0A024HQ13)
  D-erythro-1-(imidazol-4-yl)glycerol 3-phosphate = 3-(imidazol-4-yl)-2-oxopropyl phosphate + H2O [RHEA:11040]
Step 7 of 9: histidinol-phosphate transaminase (EC 2.6.1.9). Genes: hisC2 (PKB_3904, A0A024HLC6), hisC1 (PKB_4557, A0A024HLW7)
  L-histidinol phosphate + 2-oxoglutarate = 3-(imidazol-4-yl)-2-oxopropyl phosphate + L-glutamate [RHEA:23744]
Step 9 of 9: histidinol dehydrogenase (EC 1.1.1.23). Genes: hisD (PKB_4558, A0A024HMY1)
  L-histidinol + 2 NAD(+) + H2O = L-histidine + 2 NADH + 3 H(+) [RHEA:20641]

Not placed at a step:
Other members. Genes: hisZ (PKB_5251, A0A024HQ62)
